# Amino acid metabolism > biosynthesis > pyruvate family > pyruvate-derived amino acids > ketol-acid reductoisomerase

Organism: Citrus clementina
Source: MapMan bin assignment (PLAZA 5.0)

Genes assigned to this bin (2):
- LOC18031532 (ketol-acid reductoisomerase, chloroplastic)
- LOC18053612 (ketol-acid reductoisomerase, chloroplastic)

Identifier: 4.1.3.2.2
Parent bin: Amino acid metabolism > biosynthesis > pyruvate family > pyruvate-derived amino acids
